L-serine biosynthesis in Acetobacterium woodii DSM 1030

Class: Amino-acid biosynthesis. Proteins placed by automatic annotation (unreviewed entries).

Sub-pathway: L-serine from 3-phospho-D-glycerate
Step 1 of 3: phosphoglycerate dehydrogenase (EC 1.1.1.95); 2-oxoglutarate reductase (EC 1.1.1.399). Genes: serA2 (Awo_c28170, H6LG92)
  (2R)-3-phosphoglycerate + NAD(+) = 3-phosphooxypyruvate + NADH + H(+) [RHEA:12641]
  (R)-2-hydroxyglutarate + NAD(+) = 2-oxoglutarate + NADH + H(+) [RHEA:49612]
Step 2 of 3: phosphoserine transaminase (EC 2.6.1.52). Genes: serC (Awo_c28180, H6LG93)
  O-phospho-L-serine + 2-oxoglutarate = 3-phosphooxypyruvate + L-glutamate [RHEA:14329]
  4-(phosphooxy)-L-threonine + 2-oxoglutarate = (R)-3-hydroxy-2-oxo-4-phosphooxybutanoate + L-glutamate [RHEA:16573]
